# Fanconi anemia complementation group O

Organism: Mus musculus
Source: Rat Genome Database disease ontology annotations
Evidence codes: ISO sequence orthology

A Fanconi anemia that has material basis in homozygous mutation in the RAD51C gene on chromosome 17q21-q24.

Genes annotated directly (1):
- Rad51c (RAD51 paralog C): ISO from OMIM; ISO from ClinVar PMID:12442171

Identifier: DOID:0111096
Synonyms: FANCO
Parent terms: is a autosomal recessive disease; is a Fanconi anemia
